# Photosynthesis > photophosphorylation > photosystem II > repair and reassembly cycle

Organism: Solanum tuberosum
Source: MapMan bin assignment (Mercator4 v7, UniTato)

1 > 1 > 1 > 4 > 1 (1):
Soltu.DM.04G037460

1 > 1 > 1 > 4 > 2 (2):
- Soltu.DM.02G021370
- Soltu.DM.07G021150

Photosynthesis > photophosphorylation > photosystem II > repair and reassembly cycle > stabilizing factor *(ELIP) (1):
- Soltu.DM.09G025070

Photosynthesis > photophosphorylation > photosystem II > repair and reassembly cycle > repair factor *(PPL1) (1):
Soltu.DM.03G029080

Photosynthesis > photophosphorylation > photosystem II > repair and reassembly cycle > photoprotective factor *(MPH1) (1):
Soltu.DM.01G035850

Photosynthesis > photophosphorylation > photosystem II > repair and reassembly cycle > assembly factor *(HHL1) (1):
Soltu.DM.05G010700

Photosynthesis > photophosphorylation > photosystem II > repair and reassembly cycle > assembly factor *(MET1) (1):
- Soltu.DM.01G000880

1 > 1 > 1 > 4 > 8 (1):
Soltu.DM.02G032830

1 > 1 > 1 > 4 > 9 (1):
- Soltu.DM.04G036440

Photosynthesis > photophosphorylation > photosystem II > repair and reassembly cycle > repair factor *(Psb27-H1) (1):
- Soltu.DM.07G019540

Identifier: 1.1.1.4
Parent bin: Photosynthesis > photophosphorylation > photosystem II
Child terms with annotated genes: 1 > 1 > 1 > 4 > 1 (1); 1 > 1 > 1 > 4 > 2 (2); Photosynthesis > photophosphorylation > photosystem II > repair and reassembly cycle > stabilizing factor *(ELIP) (1); Photosynthesis > photophosphorylation > photosystem II > repair and reassembly cycle > repair factor *(PPL1) (1); Photosynthesis > photophosphorylation > photosystem II > repair and reassembly cycle > photoprotective factor *(MPH1) (1); Photosynthesis > photophosphorylation > photosystem II > repair and reassembly cycle > assembly factor *(HHL1) (1); Photosynthesis > photophosphorylation > photosystem II > repair and reassembly cycle > assembly factor *(MET1) (1); 1 > 1 > 1 > 4 > 8 (1); 1 > 1 > 1 > 4 > 9 (1); Photosynthesis > photophosphorylation > photosystem II > repair and reassembly cycle > repair factor *(Psb27-H1) (1)
